A KEGG organism pathway
Organism: Dyadobacter sandarakinus (Prokaryotes > Bacteria > Bacteroidota > Dyadobacter)
Projected from a reference pathway through KEGG orthologs, so not all of it need apply to this organism.
Only part of this genome's gene assignments is listed here.

## Reactions
- 1-Acyl-sn-glycerol 3-phosphate => Phosphatidate. Phosphatidate + CoA <=> 1-Acyl-sn-glycerol 3-phosphate + Acyl-CoA (R02241, EC 2.3.1.51). Catalysed by 1-acyl-sn-glycerol-3-phosphate acyltransferase: HWI92_09940.
- Glycerol => sn-Glycerol 3-phosphate. ATP + Glycerol <=> ADP + sn-Glycerol 3-phosphate (R00847, EC 2.7.1.30). Catalysed by glycerol kinase: glpK (HWI92_18315).
- Acyl phosphate + sn-Glycerol 3-phosphate => 1-Acyl-sn-glycerol 3-phosphate. Acyl phosphate + sn-Glycerol 3-phosphate <=> 1-Acyl-sn-glycerol 3-phosphate + Orthophosphate (R12241, EC 2.3.1.275). Catalysed by acyl phosphate:glycerol-3-phosphate acyltransferase: plsY (HWI92_19415).
- Digalactosyl-diacylglycerol => 1,2-Diacyl-3-beta-D-galactosyl-sn-glycerol. Digalactosyl-diacylglycerol + H2O <=> 1,2-Diacyl-3-beta-D-galactosyl-sn-glycerol + D-Galactose (R04470, EC 3.2.1.22). Catalysed by alpha-galactosidase: HWI92_07680.
- D-Glyceraldehyde <=> D-Glycerate. D-Glyceraldehyde + NAD+ + H2O <=> D-Glycerate + NADH + H+ (R01752, EC 1.2.1.3). Catalysed by aldehyde dehydrogenase (NAD+): HWI92_06425.
- D-Glycerate => 2-Phospho-D-glycerate. D-Glycerate + ATP <=> 2-Phospho-D-glycerate + ADP (R08572, EC 2.7.1.165). Catalysed by glycerate 2-kinase: HWI92_12865.
- Glycerol <=> D-Glyceraldehyde. Glycerol + NADP+ <=> D-Glyceraldehyde + NADPH + H+ (R01041, EC 1.1.1.2). Catalysed by alcohol dehydrogenase (NADP+): HWI92_07305.
- Acyl-[acyl-carrier protein] => Acyl phosphate. Acyl-[acyl-carrier protein] + Orthophosphate <=> Acyl phosphate + Acyl-carrier protein (R12240, EC 2.3.1.274). Catalysed by phosphate acyltransferase: plsX (HWI92_17205).

This pathway is Glycerolipid metabolism - Dyadobacter sandarakinus.
KEGG pathway dsn00561
Class: Metabolism > Lipid metabolism
